Aminobenzoate degradation in Senegalimassilia faecalis
Subsystem of 2509433.3 (emmamglass/ProbioticsAndWomensHealth), a genome-scale metabolic model of Senegalimassilia faecalis. It holds 5 reactions and 7 genes.
The model file names no subsystems; reactions are grouped by the subsystem or pathway that their identifiers have in BiGG, VMH, KEGG or MetaCyc, so a group may be only a fragment of its pathway.
The model names genes by KEGG entries, such as ele:Elen_2995. These are probably homologs, not this organism's own genes.

reaction | equation | compartment | EC | gene rule | PMID
rxn03869_c: Acylamide aminohydrolase | Benzamide + H2O → Benzoate + NH3 | cytosol | 3.5.1.4 | ele:Elen_2995 or lagg:B0E33_10030 or ele:Elen_2928 | -
rxn03969_c: vanillin:NAD oxidoreductase | Vanillin + H2O + NAD ⇌ Vanillate + NADH + 2 H+ | cytosol | 1.2.1.67 | pstg:E8M01_18255 | -
rxn27618_c: 4-Nitrophenylphosphatase | 4-Nitrophenyl phosphate + H2O ⇌ Phosphate + PNP | cytosol | 3.1.3.1, 3.1.3.2, 3.1.3.41 | tpro:Ga0080559_TMP3584 | -
rxn02165_c: 4-nitrophenol,NADH:oxygen oxidoreductase (2-hydroxylating) | PNP + NADH + O2 + H+ ⇌ 4-Nitrocatechol + H2O + NAD | cytosol | 1.14.13.29 | src:M271_49830 | -
rxn01034_c: Benzoyl phosphate phosphohydrolase | Benzoyl phosphate + H2O → Phosphate + H+ + Benzoate | cytosol | 3.6.1.7 | pecq:AD017_30410 | -

Genes: ele:Elen_2995, lagg:B0E33_10030, ele:Elen_2928, src:M271_49830, pstg:E8M01_18255, tpro:Ga0080559_TMP3584, pecq:AD017_30410